Organism: Stenotrophomonas humi. Proteins placed by automatic annotation (unreviewed entries).

Member: pyruvate, water dikinase (EC 2.7.9.2). Genes: ABB26_02355 (A0A0R0CJR7)
  pyruvate + ATP + H2O = phosphoenolpyruvate + AMP + phosphate + 2 H(+) [RHEA:11364]
Member: glucose-6-phosphate isomerase (EC 5.3.1.9). Genes: pgi (ABB26_04600, A0A0R0CHJ4)
  alpha-D-glucose 6-phosphate = beta-D-fructose 6-phosphate [RHEA:11816]
Member: triose-phosphate isomerase (EC 5.3.1.1). Genes: tpiA (ABB26_10405, A0A0R0C3F8)
  D-glyceraldehyde 3-phosphate = dihydroxyacetone phosphate [RHEA:18585]

Pathway: gluconeogenesis (carbohydrate biosynthesis) in Stenotrophomonas humi.
